# Pentose phosphate pathway - Ponticoccus alexandrii
KEGG pathway palx00030
Organism: Ponticoccus alexandrii (Prokaryotes > Bacteria > Alphaproteobacteria > Ponticoccus)
Projected from a reference pathway through KEGG orthologs, so not all of it need apply to this organism.
Class: Metabolism > Carbohydrate metabolism

## Pentose phosphate pathway, non-oxidative phase, fructose-6P => ribose-5P (module M00007, complete in this genome)
(1) D-Fructose 6-phosphate + D-Glyceraldehyde 3-phosphate <=> D-Erythrose 4-phosphate + D-Xylulose 5-phosphate (R01067, EC 2.2.1.1). Catalysed by transketolase: GQA70_18210, GQA70_18225, GQA70_18230, GQA70_22080, GQA70_22085, tkt (GQA70_08820).
(2) D-Erythrose 4-phosphate + D-Fructose 6-phosphate <=> Sedoheptulose 7-phosphate + D-Glyceraldehyde 3-phosphate. Sedoheptulose 7-phosphate + D-Glyceraldehyde 3-phosphate <=> D-Erythrose 4-phosphate + D-Fructose 6-phosphate (R08575, EC 2.2.1.2). Catalysed by transaldolase: tal (GQA70_02110).
(3) Sedoheptulose 7-phosphate + D-Glyceraldehyde 3-phosphate <=> D-Ribose 5-phosphate + D-Xylulose 5-phosphate (R01641, EC 2.2.1.1). Catalysed by transketolase: GQA70_18210, GQA70_18225, GQA70_18230, GQA70_22080, GQA70_22085, tkt.
(4) D-Xylulose 5-phosphate <=> D-Ribulose 5-phosphate. D-Ribulose 5-phosphate <=> D-Xylulose 5-phosphate (R01529, EC 5.1.3.1). Catalysed by ribulose-phosphate 3-epimerase: rpe (GQA70_05085).
(5) D-Ribulose 5-phosphate <=> D-Ribose 5-phosphate. D-Ribose 5-phosphate <=> D-Ribulose 5-phosphate (R01056, EC 5.3.1.6). Catalysed by ribose 5-phosphate isomerase A: rpiA (GQA70_06245); ribose 5-phosphate isomerase B: GQA70_23065.

## Entner-Doudoroff pathway, glucose-6P => glyceraldehyde-3P + pyruvate (module M00008, complete in this genome)
(1) beta-D-Glucose 6-phosphate => D-Glucono-1,5-lactone 6-phosphate. beta-D-Glucose 6-phosphate + NADP+ <=> D-Glucono-1,5-lactone 6-phosphate + NADPH + H+ (R02736, EC 1.1.1.363, 1.1.1.49). Catalysed by glucose-6-phosphate 1-dehydrogenase: zwf (GQA70_08325).
(2) D-Glucono-1,5-lactone 6-phosphate => 6-Phospho-D-gluconate. D-Glucono-1,5-lactone 6-phosphate + H2O <=> 6-Phospho-D-gluconate (R02035, EC 3.1.1.31). Catalysed by 6-phosphogluconolactonase: pgl (GQA70_08330).
(3) 6-Phospho-D-gluconate => 2-Dehydro-3-deoxy-6-phospho-D-gluconate. 6-Phospho-D-gluconate <=> 2-Dehydro-3-deoxy-6-phospho-D-gluconate + H2O (R02036, EC 4.2.1.12). Catalysed by phosphogluconate dehydratase: GQA70_07440.
(4) 2-Dehydro-3-deoxy-6-phospho-D-gluconate <=> D-Glyceraldehyde 3-phosphate + Pyruvate (R05605, EC 4.1.2.14). Catalysed by 2-dehydro-3-deoxyphosphogluconate aldolase / (4S)-4-hydroxy-2-oxoglutarate aldolase: eda (GQA70_07435).

## Pentose phosphate pathway (Pentose phosphate cycle) (module M00004, partly present)
(1) beta-D-Glucose 6-phosphate => D-Glucono-1,5-lactone 6-phosphate. Reaction R02736 (zwf), as in step 1 of module M00008. Alternatively: beta-D-Glucose 6-phosphate + NAD+ <=> D-Glucono-1,5-lactone 6-phosphate + NADH + H+ (R10907, EC 1.1.1.363). Catalysed by glucose-6-phosphate 1-dehydrogenase: zwf.
(2) D-Glucono-1,5-lactone 6-phosphate => 6-Phospho-D-gluconate. Reaction R02035 (pgl), as in step 2 of module M00008.
(3) 6-Phospho-D-gluconate => D-Ribulose 5-phosphate. Reaction R01528 or R10221. No gene is listed for this step.
(4) D-Ribulose 5-phosphate <=> D-Xylulose 5-phosphate. Reaction R01529 (rpe), as in step 4 of module M00007.
(5) From the product of step 3: D-Ribulose 5-phosphate <=> D-Ribose 5-phosphate. Reaction R01056 (rpiA, GQA70_23065), as in step 5 of module M00007.
(6) D-Ribose 5-phosphate + D-Xylulose 5-phosphate <=> Sedoheptulose 7-phosphate + D-Glyceraldehyde 3-phosphate. Reaction R01641 (GQA70_18210, GQA70_18225, GQA70_18230, GQA70_22080, GQA70_22085, tkt), as in step 3 of module M00007.
(7) Sedoheptulose 7-phosphate + D-Glyceraldehyde 3-phosphate <=> D-Erythrose 4-phosphate + D-Fructose 6-phosphate. Reaction R08575 (tal), as in step 2 of module M00007.
(8) D-Erythrose 4-phosphate + D-Xylulose 5-phosphate <=> D-Fructose 6-phosphate + D-Glyceraldehyde 3-phosphate. Reaction R01067 (GQA70_18210, GQA70_18225, GQA70_18230, GQA70_22080, GQA70_22085, tkt), as in step 1 of module M00007.
(9) D-Fructose 6-phosphate <=> alpha-D-Glucose 6-phosphate. alpha-D-Glucose 6-phosphate <=> D-Fructose 6-phosphate (R13199, EC 5.3.1.9). Catalysed by glucose-6-phosphate isomerase: GQA70_08335.
(10) alpha-D-Glucose 6-phosphate <=> beta-D-Glucose 6-phosphate (R02739, EC 5.3.1.9). Catalysed by glucose-6-phosphate isomerase: GQA70_08335.

## Formaldehyde assimilation, ribulose monophosphate pathway (module M00345, partly present)
(1) D-Ribulose 5-phosphate + Formaldehyde <=> D-arabino-Hex-3-ulose 6-phosphate. Reaction R05338. No gene is listed for this step.
(2) D-arabino-Hex-3-ulose 6-phosphate <=> D-Fructose 6-phosphate. Reaction R05339. No gene is listed for this step.
(3) D-Fructose 6-phosphate => D-Fructose 1,6-bisphosphate. ATP + D-Fructose 6-phosphate <=> ADP + D-Fructose 1,6-bisphosphate (R00756, EC 2.7.1.11). Catalysed by 6-phosphofructokinase 2: GQA70_19065.
(4) D-Fructose 1,6-bisphosphate <=> D-Glyceraldehyde 3-phosphate. D-Fructose 1,6-bisphosphate <=> Glycerone phosphate + D-Glyceraldehyde 3-phosphate (R01068, EC 4.1.2.13). Catalysed by fructose-bisphosphate aldolase, class I: GQA70_10660; fructose-bisphosphate aldolase, class II: GQA70_00755.

## Further reactions
- D-Ribose 5-phosphate <=> 5-Phospho-alpha-D-ribose 1-diphosphate. ATP + D-Ribose 5-phosphate <=> AMP + 5-Phospho-alpha-D-ribose 1-diphosphate (R01049, EC 2.7.6.1). Catalysed by ribose-phosphate pyrophosphokinase: prs (GQA70_17850).
- 2-Dehydro-3-deoxy-D-gluconate => 2-Dehydro-3-deoxy-6-phospho-D-gluconate. ATP + 2-Dehydro-3-deoxy-D-gluconate <=> ADP + 2-Dehydro-3-deoxy-6-phospho-D-gluconate (R01541, EC 2.7.1.45). Catalysed by 2-dehydro-3-deoxygluconokinase: GQA70_18365.
- D-Fructose 1,6-bisphosphate => D-Fructose 6-phosphate. D-Fructose 1,6-bisphosphate + H2O <=> D-Fructose 6-phosphate + Orthophosphate (R00762, EC 3.1.3.11). Catalysed by fructose-1,6-bisphosphatase I: GQA70_00760; fructose-1,6-bisphosphatase II / sedoheptulose-1,7-bisphosphatase: glpX (GQA70_05695).
- alpha-D-Glucose 6-phosphate <=> beta-D-Fructose 6-phosphate (R02740, EC 5.3.1.9). Catalysed by glucose-6-phosphate isomerase: GQA70_08335.
- D-Glycerate => 2-Phospho-D-glycerate. D-Glycerate + ATP <=> 2-Phospho-D-glycerate + ADP (R08572, EC 2.7.1.165). Catalysed by glycerate 2-kinase: GQA70_23215, GQA70_09410.
- D-Glucono-1,5-lactone => D-Gluconic acid. D-Glucono-1,5-lactone + H2O <=> D-Gluconic acid (R01519, EC 3.1.1.17). Catalysed by gluconolactonase: GQA70_18455, GQA70_11555, GQA70_16580.
- D-Ribose <=> D-Ribose 5-phosphate. ATP + D-Ribose <=> ADP + D-Ribose 5-phosphate (R01051, EC 2.7.1.15). Catalysed by ribokinase: GQA70_19310, GQA70_20835, GQA70_22305, GQA70_09750, GQA70_09825.
- alpha-D-Ribose 1-phosphate <=> D-Ribose 5-phosphate (R01057, EC 5.4.2.2, 5.4.2.7). Catalysed by phosphoglucomutase: GQA70_00865; phosphopentomutase: GQA70_02440.
- 2-Deoxy-D-ribose 1-phosphate <=> 2-Deoxy-D-ribose 5-phosphate (R02749, EC 5.4.2.7). Catalysed by phosphopentomutase: GQA70_02440.
- 2-Deoxy-D-ribose 5-phosphate <=> D-Glyceraldehyde 3-phosphate. 2-Deoxy-D-ribose 5-phosphate <=> D-Glyceraldehyde 3-phosphate + Acetaldehyde (R01066, EC 4.1.2.4). Catalysed by deoxyribose-phosphate aldolase: deoC (GQA70_21515).
- Deoxyribose <=> 2-Deoxy-D-ribose 5-phosphate. 2-Deoxy-D-ribose 5-phosphate + ADP <=> Deoxyribose + ATP (R02750, EC 2.7.1.15). Catalysed by ribokinase: GQA70_19310, GQA70_20835, GQA70_22305, GQA70_09750, GQA70_09825.
- D-Ribose 1,5-bisphosphate => 5-Phospho-alpha-D-ribose 1-diphosphate. D-Ribose 1,5-bisphosphate + ATP <=> 5-Phospho-alpha-D-ribose 1-diphosphate + ADP (R06836, EC 2.7.4.23). Catalysed by ribose 1,5-bisphosphokinase: phnN (GQA70_06925).

## Modules complete in this genome
- PRPP biosynthesis, ribose-5P => PRPP (M00005)
- Pentose phosphate pathway, non-oxidative phase, fructose-6P => ribose-5P (M00007)
- Entner-Doudoroff pathway, glucose-6P => glyceraldehyde-3P + pyruvate (M00008)
